UDP-galactose translocator (UDP-galactose/UDP-N-acetylglucosamine transporter srf-3, srf-3, UniProt O02348)

Organism: Caenorhabditis elegans

Function:
Acts as a transporter of both UDP-galactose and UDP-N-acetylglucosamine into the Golgi lumen.

Transport:
Uridine diphosphategalactose: Cytosol => Golgi Apparatus; Uridine 5'-monophosphate: Cytosol <= Golgi Apparatus; transporter in Golgi Apparatus Membrane